ADP-L-glycero-beta-D-manno-heptose biosynthesis in Ectopseudomonas oleovorans

Class: Nucleotide-sugar biosynthesis. Proteins placed by automatic annotation (unreviewed entries).

Sub-pathway: ADP-L-glycero-beta-D-manno-heptose from D-glycero-beta-D-manno-heptose 7-phosphate
Step 1 of 4: D-glycero-beta-D-manno-heptose-7-phosphate kinase (EC 2.7.1.167); D-glycero-beta-D-manno-heptose 1-phosphate adenylyltransferase (EC 2.7.7.70). Genes: hldE (DBO86_17905, A0A2T5PJ89)
  D-glycero-beta-D-manno-heptose 7-phosphate + ATP = D-glycero-beta-D-manno-heptose 1,7-bisphosphate + ADP + H(+) [RHEA:27473]
  D-glycero-beta-D-manno-heptose 1-phosphate + ATP + H(+) = ADP-D-glycero-beta-D-manno-heptose + diphosphate [RHEA:27465]
